CDP-diacylglycerol biosynthesis in Escherichia coli O157:H7

Class: Phospholipid metabolism. Proteins placed by automatic annotation (unreviewed entries).

Sub-pathway: CDP-diacylglycerol from sn-glycerol 3-phosphate
Step 2 of 3: 1-acylglycerol-3-phosphate O-acyltransferase (EC 2.3.1.51). Genes: plsC (ECs_3902, Q8XBS5)
  a 1-acyl-sn-glycero-3-phosphate + an acyl-CoA = a 1,2-diacyl-sn-glycero-3-phosphate + CoA [RHEA:19709]
Step 3 of 3: phosphatidate cytidylyltransferase (EC 2.7.7.41). Genes: ynbB (ECs_2011, Q8X9S3)
  a 1,2-diacyl-sn-glycero-3-phosphate + CTP + H(+) = a CDP-1,2-diacyl-sn-glycerol + diphosphate [RHEA:16229]
